Organism: Citrullus lanatus

Inferred computationally, by protein orthology, from the curated rice pathway; names of forms and residue numbers follow that pathway's proteins.

Steps in order:

Step 1: Imidazoleglycerol-phosphate dehydratase
D-erythro-imidazole-glycerol-phosphate => imidazole acetol-phosphate + H2O
Takes place in: plastid stroma
Catalysed by: Cla009410, imidazoleglycerol-phosphate dehydratase activity (EC 4.2.1.19)
Where:
  D-erythro-imidazole-glycerol-phosphate = D-erythro-1-(imidazol-4-yl)glycerol 3-phosphate
  imidazole acetol-phosphate = 3-(imidazol-4-yl)-2-oxopropyl dihydrogen phosphate
Followed by: step 2

Step 2: Histidinol-phosphate aminotransferase
imidazole acetol-phosphate + L-Glu => L-histidinol-phosphate + 2OG
Takes place in: plastid stroma
Catalysed by: Homologues of histidinol-phosphate transferase (LOC_OS02G47940.1), L-histidinol-phosphate:2-oxoglutarate transaminase activity (EC 2.6.1.9)
Where:
  L-Glu = L-glutamate(1-)
  2OG = 2-oxoglutarate(2-)
  Homologues of histidinol-phosphate transferase (LOC_OS02G47940.1) = any of Cla016361, Cla010805
Followed by: step 3

Step 3: Histidinol-phosphatase
L-histidinol-phosphate + H2O => L-histidinol + Pi
Takes place in: plastid stroma
Catalysed by: Cla016587, histidinol-phosphatase activity (EC 3.1.3.15)
Followed by: step 4

Step 4: Histidinol dehydrogenase
L-histidinol + NAD+ => NADH + L-histidinal
Takes place in: plastid stroma
Catalysed by: Cla019716, histidinol dehydrogenase activity (EC 1.1.1.23)
Followed by: step 5

Step 5: Histidinol dehydrogenase
NAD+ [plastid stroma] + H2O [plastid stroma] + L-histidinal [plastid stroma] => L-His [cytosol] + NADH [plastid stroma]
Catalysed by: Cla019716 [plastid stroma], histidinol dehydrogenase activity (EC 1.1.1.23)
Where:
  L-His = L-histidine zwitterion

Step 6: ATP phosphoribosyltransferase
PRPP + ATP => phosphoribosyl-ATP + PPi
Takes place in: plastid stroma
Catalysed by: Cla022935, ATP phosphoribosyltransferase activity (EC 2.4.2.17)
Where:
  PRPP = 5-O-phosphono-alpha-D-ribofuranosyl diphosphate
  phosphoribosyl-ATP = 1-(5-phospho-D-ribosyl)-ATP
Followed by: step 7

Step 7: Phosphoribosyl-ATP pyrophosphatase
phosphoribosyl-ATP + H2O => PPi + phosphoribosyl-AMP
Takes place in: plastid stroma
Catalysed by: Cla009061, phosphoribosyl-ATP diphosphatase activity (EC 3.6.1.31)
Where:
  phosphoribosyl-AMP = 1-(5-phospho-beta-D-ribosyl)-5'-AMP
Followed by: step 8

Step 8: Phosphoribosyl-AMP cyclohydrolase
phosphoribosyl-AMP + H2O => phosphoribosylformiminoAICAR-phosphate
Takes place in: plastid stroma
Catalysed by: Cla009061, phosphoribosyl-AMP cyclohydrolase activity (EC 3.5.4.19)
Where:
  phosphoribosylformiminoAICAR-phosphate = 1-(5-phospho-beta-D-ribosyl)-5-[(5-phospho-beta-D-ribosylamino)methylideneamino]imidazole-4-carboxamide

Genes (7): Cla009061, Cla009410, Cla010805, Cla016361, Cla016587, Cla019716, Cla022935

Pathway: Histidine biosynthesis I
Plant Reactome R-CLA-1119509; GO: L-histidine biosynthetic process (GO:0000105)

Parent pathway: Amino acid biosynthesis